Pyrimidine biosynthesis in Chitinolyticbacter meiyuanensis SYBC-H1

Genome GCF_008033135.1 (Betaproteobacteria); 10 of 10 orthologous groups present.

- PyrB, Asparta (COG0540; Hte carbamoyltransferase, catalytic subunit): FLM21_RS04440 (WP_148714411.1, 320 aa)
- PyrC, Dihydroorotase (COG0418; EC 3.5.2.3): FLM21_RS01595 (WP_148713890.1, 345 aa)
- AllB, Dihydroorotase (COG0044; EC 3.5.2.3): FLM21_RS04445 (WP_246120823.1, 433 aa)
- PyrD, Dihydroorotate dehydrogenase (COG0167; EC 1.3.5.2): FLM21_RS12195 (WP_148715822.1, 316 aa), FLM21_RS18115 (WP_148717600.1, 341 aa)
- PyrE, Orotate phosphoribosyltransferase (COG0461; EC 2.4.2.10): FLM21_RS01375 (WP_148713848.1, 213 aa)
- PyrF, Orotidine-5'-phosphate decarboxylase (COG0284; EC 4.1.1.23): FLM21_RS12395 (WP_148715859.1, 232 aa), FLM21_RS13985 (WP_148716158.1, 276 aa)
- Adk, Adenylate kinase (COG0563; EC 2.7.4.3): FLM21_RS04890 (WP_148714493.1, 210 aa), FLM21_RS07595 (WP_148714994.1, 217 aa)
- PyrH, Uridylate kinase (COG0528; EC 2.7.4.22): FLM21_RS11130 (WP_148715635.1, 239 aa)
- Ndk, Nucleoside diphosphate kinase (COG0105; EC 2.7.4.6): FLM21_RS10020 (WP_148715431.1, 141 aa)
- PyrG, CTP synthase (UTP-ammonia lyase) (COG0504; EC 6.3.4.2): FLM21_RS13455 (WP_148716062.1, 550 aa)
